EMBL GEMs Legionella massiliensis LegA: Putative Transporters
Organism: Legionella massiliensis LegA
4 reactions and 3 genes.
The model file names no subsystems; reactions are grouped by the subsystem or pathway that their identifiers have in BiGG, VMH, KEGG or MetaCyc, so a group may be only a fragment of its pathway.

reaction | equation | compartment | EC | gene rule | PMID
D-galactarte transport via proton symport, reversible | D-Galactarate [extracellular space] + H+ [extracellular space] ⇌ D-Galactarate [cytosol] + H+ [cytosol] | several | - | WP_081935197.1 | -
D-glucarate transport via proton symport, reversible | D-Glucarate [extracellular space] + H+ [extracellular space] ⇌ D-Glucarate [cytosol] + H+ [cytosol] | several | - | WP_081935098.1 or WP_081935197.1 | -
4-aminobutyrate/glutamate antiport | 4-Aminobutanoate [cytosol] + L-Glutamate [extracellular space] ⇌ L-Glutamate [cytosol] + 4-Aminobutanoate [extracellular space] | several | - | WP_043872543.1 | -
3-hydroxycinnamic acid transport via proton symport, reversible | 3-hydroxycinnamic acid [extracellular space] + H+ [extracellular space] ⇌ 3-hydroxycinnamic acid [cytosol] + H+ [cytosol] | several | - | - | -